Iron-sulfur cluster biosynthesis in Aquipseudomonas campi

Class: Cofactor biosynthesis. Proteins placed by automatic annotation (unreviewed entries).

Member: cysteine desulfurase (EC 2.8.1.7). Genes: iscS (HNE05_13635, A0A6M8FKD7)
  (sulfur carrier)-H + L-cysteine = (sulfur carrier)-SH + L-alanine [RHEA:43892]
